PWY-8404 in Hypericibacter adhaerens
Subsystem of Hypericibacter-adhaerens (paromita98/RECONSTRUCTION-OF-GENOME-SCALE-METABOLIC-MODEL), a genome-scale metabolic model of Hypericibacter adhaerens. It holds 23 reactions and 7 genes.

1. 2-phospho-D-glycerate hydro-lyase (phosphoenolpyruvate-forming) (rxn00459_c0), EC 4.2.1.11
   2-Phospho-D-glycerate <-> H2O + Phosphoenolpyruvate  (cytosol)
   Genes: NZ_CP042582_1_2537377_2536100 or NZ_CP042582_1_3350804_3352039

2. ATP:pyruvate 2-O-phosphotransferase (rxn00148_c0), EC 2.7.1.40
   H+ + ADP + Phosphoenolpyruvate -> Pyruvate + ATP  (cytosol)
   Genes: NZ_CP042582_1_4466086_4467474

3. GTP:pyruvate 2-O-phosphotransferase (rxn00304_c0), EC 2.7.1.40
   H+ + Phosphoenolpyruvate + GDP -> Pyruvate + GTP  (cytosol)
   Genes: NZ_CP042582_1_4466086_4467474

4. CTP:pyruvate 2-O-phosphotransferase (rxn00411_c0), EC 2.7.1.40
   H+ + Phosphoenolpyruvate + CDP -> Pyruvate + CTP  (cytosol)
   Genes: NZ_CP042582_1_4466086_4467474

5. UTP:pyruvate 2-O-phosphotransferase (rxn00460_c0), EC 2.7.1.40
   H+ + UDP + Phosphoenolpyruvate -> Pyruvate + UTP  (cytosol)
   Genes: NZ_CP042582_1_4466086_4467474

6. ITP:pyruvate 2-O-phosphotransferase (rxn00517_c0), EC 2.7.1.40
   H+ + Phosphoenolpyruvate + IDP -> Pyruvate + ITP  (cytosol)
   Genes: NZ_CP042582_1_4466086_4467474

7. dATP:pyruvate 2-O-phosphotransferase (rxn00840_c0), EC 2.7.1.40
   H+ + Phosphoenolpyruvate + dADP -> Pyruvate + dATP  (cytosol)
   Genes: NZ_CP042582_1_4466086_4467474

8. dGTP:pyruvate 2-O-phosphotransferase (rxn01354_c0), EC 2.7.1.40
   H+ + Phosphoenolpyruvate + dGDP -> Pyruvate + dGTP  (cytosol)
   Genes: NZ_CP042582_1_4466086_4467474

9. NTP:pyruvate O2-phosphotransferase (rxn01667_c0), EC 2.7.1.40
   H+ + Phosphoenolpyruvate + NDP -> Pyruvate + NTP  (cytosol)
   Genes: NZ_CP042582_1_4466086_4467474

10. ATP:D-fructose 1-phosphotransferase (rxn00627_c0), EC 2.7.1.3
   ATP + D-Fructose -> H+ + ADP + D-fructose-1-phosphate  (cytosol)

11. D-Fructose 1-phosphate D-glyceraldehyde-3-phosphate-lyase (rxn01870_c0), EC 4.1.2.13, 4.1.2.7
   D-fructose-1-phosphate <-> Glycerone-phosphate + D-Glyceraldehyde  (cytosol)

12. D-glyceraldehyde-3-phosphate aldose-ketose-isomerase (rxn00747_c0), EC 5.3.1.1
   Glyceraldehyde3-phosphate <-> Glycerone-phosphate  (cytosol)
   Genes: NZ_CP042582_1_2544143_2543394

13. D-fructose-1,6-bisphosphate D-glyceraldehyde-3-phosphate-lyase (glycerone-phosphate-forming) (rxn00786_c0), EC 4.1.2.13, 4.1.2.7
   D-fructose-1,6-bisphosphate <-> Glycerone-phosphate + Glyceraldehyde3-phosphate  (cytosol)

14. Sedoheptulose 1,7-bisphosphate D-glyceraldehyde-3-phosphate-lyase (rxn01334_c0), EC 4.1.2.13, 4.1.2.7
   Sedoheptulose 1,7-bisphosphate <-> Glycerone-phosphate + D-Erythrose4-phosphate  (cytosol)

15. beta-D-fructose-1,6-bisphosphate D-glyceraldehyde-3-phosphate-lyase (glycerone-phosphate-forming) (rxn15116_c0), EC 4.1.2.13, 4.1.2.7
   1,6-di-O-phosphonato-beta-D-fructofuranose <-> Glycerone-phosphate + Glyceraldehyde3-phosphate  (cytosol)

16. D-Glyceraldehyde-3-phosphate:NAD+ oxidoreductase(phosphorylating) (rxn00781_c0), EC 1.2.1.12
   Phosphate + NAD + Glyceraldehyde3-phosphate <-> H+ + NADH + 1,3-Bisphospho-D-glycerate  (cytosol)
   Genes: NZ_CP042582_1_4393162_4394172

17. ATP:3-phospho-D-glycerate 1-phosphotransferase (rxn01100_c0), EC 2.7.2.3
   3-Phosphoglycerate + ATP <-> ADP + 1,3-Bisphospho-D-glycerate  (cytosol)
   Genes: NZ_CP042582_1_5305672_5304482

18. ATP:D-glyceraldehyde 3-phosphotransferase (rxn00780_c0), EC 2.7.1.28
   ATP + D-Glyceraldehyde -> H+ + ADP + Glyceraldehyde3-phosphate  (cytosol)

19. 2,3-bisphospho-D-glycerate 2-phosphohydrolase (rxn01104_c0), EC 5.4.2.11, 3.1.3.13
   H2O + DPG -> Phosphate + 2 H+ + 3-Phosphoglycerate  (cytosol)

20. 2-Phospho-D-glycerate 2,3-phosphomutase (rxn01106_c0), EC 5.4.2.12
   2-Phospho-D-glycerate <-> 3-Phosphoglycerate  (cytosol)
   Genes: NZ_CP042582_1_5194472_5195986

21. ATP:sedoheptulose 1-phosphotransferase (rxn02703_c0), EC 2.7.1.3
   ATP + Volemulose -> ADP + Sedoheptulose 1-phosphate  (cytosol)

22. 3-Phospho-D-erythronate hydro-lyase (rxn02936_c0), EC 4.2.1.11
   3-Phospho-D-erythronate <-> H2O + Phosphoenol-4-deoxy-3-tetrulosonate  (cytosol)
   Genes: NZ_CP042582_1_2537377_2536100 or NZ_CP042582_1_3350804_3352039

23. ATP:sedoheptulose 1-phosphotransferase (rxn15430_c0), EC 2.7.1.3
   ATP + beta-D-Sedoheptulose -> ADP + Sedoheptulose 1-phosphate  (cytosol)

Genes: NZ_CP042582_1_4466086_4467474, NZ_CP042582_1_2537377_2536100, NZ_CP042582_1_3350804_3352039, NZ_CP042582_1_2544143_2543394, NZ_CP042582_1_4393162_4394172, NZ_CP042582_1_5305672_5304482, NZ_CP042582_1_5194472_5195986